Organism: Candidatus Accumulibacter phosphatis. Proteins placed by automatic annotation (unreviewed entries).

Sub-pathway: acetyl-CoA from acetate
Step 1 of 2: acetate kinase (EC 2.7.2.1). Genes: ackA (ACCUM_3312, A0A5S4EPP6)
  acetate + ATP = acetyl phosphate + ADP [RHEA:11352]

Pathway: acetyl-CoA biosynthesis (metabolic intermediate biosynthesis) in Candidatus Accumulibacter phosphatis.
